One subsystem of EMBL GEMs Nissabacter archeti 2134, a genome-scale metabolic model of Nissabacter archeti 2134: 4 reactions and 2 genes.
The model file names no subsystems; reactions are grouped by the subsystem or pathway that their identifiers have in BiGG, VMH, KEGG or MetaCyc, so a group may be only a fragment of its pathway.

- ATP + Deamino-NAD+ + L-Glutamine + H2O -> AMP + L-Glutamate + H+ + NAD+ + Diphosphate in the cytosol. Nicotinate-mononucleotide adenylyltransferase (EC 6.3.5.1), encoded by WP_072929429.1.
- H2O + NMN -> Phosphate + N Ribosylnicotinamide C11H15N2O5 in the cytosol. Nicotinamide ribonucleotide phosphohydrolase (EC 3.1.3.5), encoded by WP_072926211.1.
- H+ + Nicotinate + Alpha-D-Ribose 1-phosphate -> Phosphate + Nicotinate D-ribonucleoside in the cytosol. Nucleotide phosphatase (EC 2.4.2.1), no gene assigned.
- ATP + Nicotinate D-ribonucleoside -> ADP + H+ + Nicotinate D-ribonucleotide in the cytosol. Nicotinate D-ribonucleotide synthase (ATP) (EC 2.7.1.173), encoded by WP_072926211.1.

Genes: WP_072929429.1, WP_072926211.1

Subsystem: NAD Metabolism